# Protein modification > targeting peptide maturation > endomembrane system > gamma secretase complex > component PEN2

Organism: Glycine max
Source: MapMan bin assignment (PLAZA 5.0)

Genes assigned to this bin (2):
- LOC102665782 (probable gamma-secretase subunit PEN-2)
- LOC106798930 (probable gamma-secretase subunit PEN-2)

Identifier: 18.11.1.5.3
Parent bin: Protein modification > targeting peptide maturation > endomembrane system > gamma secretase complex
